Pathway: Riboflavin metabolism - Elizabethkingia ursingii
KEGG pathway ego00740
Organism: Elizabethkingia ursingii (Prokaryotes > Bacteria > Bacteroidota > Elizabethkingia)
Projected from a reference pathway through KEGG orthologs, so not all of it need apply to this organism.
Class: Metabolism > Metabolism of cofactors and vitamins

Riboflavin biosynthesis, plants and bacteria, GTP => riboflavin/FMN/FAD (module M00125, partly present)
1) GTP => 2,5-Diamino-6-(5-phospho-D-ribosylamino)pyrimidin-4(3H)-one. GTP + 4 H2O <=> Formate + 2,5-Diamino-6-(5-phospho-D-ribosylamino)pyrimidin-4(3H)-one + 2 Orthophosphate (R00425, EC 3.5.4.25). Catalysed by GTP cyclohydrolase II: BBD34_06830; 3,4-dihydroxy 2-butanone 4-phosphate synthase / GTP cyclohydrolase II: BBD34_11505.
2) 2,5-Diamino-6-(5-phospho-D-ribosylamino)pyrimidin-4(3H)-one => 5-Amino-6-(5'-phosphoribosylamino)uracil. 2,5-Diamino-6-(5-phospho-D-ribosylamino)pyrimidin-4(3H)-one + H2O <=> 5-Amino-6-(5'-phosphoribosylamino)uracil + Ammonia (R03459, EC 3.5.4.26). Catalysed by diaminohydroxyphosphoribosylaminopyrimidine deaminase / 5-amino-6-(5-phosphoribosylamino)uracil reductase: BBD34_04520.
3) 5-Amino-6-(5'-phosphoribosylamino)uracil => 5-Amino-6-(5'-phospho-D-ribitylamino)uracil. 5-Amino-6-(5'-phospho-D-ribitylamino)uracil + NADP+ <=> 5-Amino-6-(5'-phosphoribosylamino)uracil + NADPH + H+ (R03458, EC 1.1.1.193). Catalysed by diaminohydroxyphosphoribosylaminopyrimidine deaminase / 5-amino-6-(5-phosphoribosylamino)uracil reductase: BBD34_04520.
4) 5-Amino-6-(5'-phospho-D-ribitylamino)uracil => 5-Amino-6-(1-D-ribitylamino)uracil. Reaction R07280. No gene is listed for this step.
5) New starting compound: D-Ribulose 5-phosphate => L-3,4-Dihydroxybutan-2-one 4-phosphate. D-Ribulose 5-phosphate <=> L-3,4-Dihydroxybutan-2-one 4-phosphate + Formate (R07281, EC 4.1.99.12). Catalysed by 3,4-dihydroxy 2-butanone 4-phosphate synthase: BBD34_11785; 3,4-dihydroxy 2-butanone 4-phosphate synthase / GTP cyclohydrolase II: BBD34_11505.
6) 5-Amino-6-(1-D-ribitylamino)uracil + L-3,4-Dihydroxybutan-2-one 4-phosphate => 6,7-Dimethyl-8-(D-ribityl)lumazine. 5-Amino-6-(1-D-ribitylamino)uracil + L-3,4-Dihydroxybutan-2-one 4-phosphate <=> 6,7-Dimethyl-8-(D-ribityl)lumazine + 2 H2O + Orthophosphate (R04457, EC 2.5.1.78). Catalysed by 6,7-dimethyl-8-ribityllumazine synthase: BBD34_10140.
7) 6,7-Dimethyl-8-(D-ribityl)lumazine => Riboflavin. 2 6,7-Dimethyl-8-(D-ribityl)lumazine <=> Riboflavin + 5-Amino-6-(1-D-ribitylamino)uracil (R00066, EC 2.5.1.9). Catalysed by riboflavin synthase: BBD34_10720.
8) Riboflavin => FMN. ATP + Riboflavin <=> ADP + FMN (R00549, EC 2.7.1.26). Catalysed by riboflavin kinase / FMN adenylyltransferase: BBD34_02195.
9) FMN => FAD. ATP + FMN <=> Diphosphate + FAD (R00161, EC 2.7.7.2). Catalysed by riboflavin kinase / FMN adenylyltransferase: BBD34_02195.

Further reactions
  Prenol => Dimethylallyl phosphate. Prenol + ATP <=> Dimethylallyl phosphate + ADP (R12897, EC 2.7.1.-). Catalysed by hydroxyethylthiazole kinase: BBD34_14935.
